Organism: Friedmanniella luteola. Proteins placed by automatic annotation (unreviewed entries).

Sub-pathway: (S)-malate from isocitrate
Step 2 of 2: malate synthase (EC 2.3.3.9). Genes: SAMN04488543_0842 (A0A1H1ND52)
  glyoxylate + acetyl-CoA + H2O = (S)-malate + CoA + H(+) [RHEA:18181]

Pathway: glyoxylate cycle (carbohydrate metabolism) in Friedmanniella luteola.
